GMP biosynthesis in Citrobacter telavivensis

Class: Purine metabolism. Proteins placed by automatic annotation (unreviewed entries).

Sub-pathway: GMP from XMP (L-Gln route)
Step 1 of 1: GMP synthase (glutamine-hydrolyzing) (EC 6.3.5.2). Genes: guaA (GBB84_16805, A0A6L5ECU4)
  XMP + L-glutamine + ATP + H2O = GMP + L-glutamate + AMP + diphosphate + 2 H(+) [RHEA:11680]
